Sec pathway in Xanthobacter dioxanivorans YN2

Genome GCF_016807805.1 (Alphaproteobacteria); 8 of 9 orthologous groups present.

- SecA, Preprotein translocase subunit SecA (COG0653): EZH22_RS13850 (WP_203196155.1, 931 aa)
- SecB, Preprotein translocase subunit SecB (COG1952): EZH22_RS07610 (WP_203195085.1, 159 aa)
- SecE, Preprotein translocase subunit SecE (COG0690): EZH22_RS16225 (WP_203191583.1, 65 aa)
- SecG, Protein translocase subunit SecG (COG1314): EZH22_RS22825 (WP_203192699.1, 138 aa)
- SecY, Preprotein translocase subunit SecY (COG0201): EZH22_RS17980 (WP_203191875.1, 444 aa)
- Srp, Signal recognition particle GTPase Srp/Ffh (COG0541): EZH22_RS26510 (WP_203193354.1, 518 aa)
- FtsY, Signal recognition particle GTPase FtsY (COG0552): EZH22_RS13555 (WP_203196105.1, 419 aa)
- YidC, Membrane protein insertase Oxa1/YidC/SpoIIIJ (COG0706): EZH22_RS05485 (WP_203194738.1, 607 aa)
Not found in this genome: Oxa1 (COG1422)
